# Nitrogen metabolism - Moellerella wisconsensis
KEGG pathway mwi00910
Organism: Moellerella wisconsensis (Prokaryotes > Bacteria > Enterobacteria > Moellerella)
Genes are placed on KEGG's reference pathway by orthology. The organism may not use every step.
Class: Metabolism > Energy metabolism

Dissimilatory nitrate reduction, nitrate => ammonia (module M00530, complete in this genome):
1) Nitrate => Nitrite. Nitrite + Acceptor + H2O <=> Nitrate + Reduced acceptor (R00798, EC 1.7.99.-). Catalysed by nitrate reductase / nitrite oxidoreductase, alpha subunit: MNY66_13500; nitrate reductase / nitrite oxidoreductase, beta subunit: narH (MNY66_13495); nitrate reductase gamma subunit: narI (MNY66_13485). Alternatively: Nitrate + Hydroquinone <=> Nitrite + Quinone + H2O (R09497, EC 1.7.5.1). Catalysed by nitrate reductase / nitrite oxidoreductase, alpha subunit: MNY66_13500; nitrate reductase / nitrite oxidoreductase, beta subunit: narH; nitrate reductase gamma subunit: narI.
2) Nitrite => Ammonia. Ammonia + 3 NAD+ + 2 H2O <=> Nitrite + 3 NADH + 3 H+ (R00787, EC 1.7.1.15). Catalysed by nitrite reductase (NADH) large subunit: nirB (MNY66_11635); nitrite reductase (NADH) small subunit: nirD (MNY66_11640).

Further reactions:
* Ammonia => L-Glutamine. ATP + L-Glutamate + Ammonia <=> ADP + Orthophosphate + L-Glutamine (R00253, EC 6.3.1.2). Catalysed by glutamine synthetase: glnA (MNY66_00855).
* L-Glutamate <=> Ammonia. L-Glutamate + NADP+ + H2O <=> 2-Oxoglutarate + Ammonia + NADPH + H+ (R00248, EC 1.4.1.13, 1.4.1.4). Catalysed by glutamate dehydrogenase (NADP+): gdhA (MNY66_00390); glutamate synthase (NADPH) large chain: gltB (MNY66_02225); glutamate synthase (NADPH) small chain: MNY66_02220.
* L-Glutamine => L-Glutamate. 2 L-Glutamate + NADP+ <=> L-Glutamine + 2-Oxoglutarate + NADPH + H+ (R00114, EC 1.4.1.13). Catalysed by glutamate synthase (NADPH) large chain: gltB; glutamate synthase (NADPH) small chain: MNY66_02220.
* CO2 => HCO3-. HCO3- + H+ <=> CO2 + H2O (R10092, EC 4.2.1.1). Catalysed by carbonic anhydrase: can (MNY66_12515).
* Hydroxylamine => Ammonia. Ammonia + NAD+ + H2O <=> Hydroxylamine + NADH + H+ (R00143, EC 1.7.99.1). Catalysed by hydroxylamine reductase: hcp (MNY66_11400).

Other genes on the map:
* MNY66_13505: NarK family nitrate/nitrite MFS transporter [K02575]

Modules complete in this genome:
* Dissimilatory nitrate reduction, nitrate => ammonia (M00530)
